L-methionine biosynthesis via de novo pathway in Loigolactobacillus backii

Class: Amino-acid biosynthesis. Proteins placed by automatic annotation (unreviewed entries).

Sub-pathway: L-homoserine from L-aspartate
Step 1 of 3: aspartate kinase (EC 2.7.2.4). Genes: AYR53_10490 (A0A192H4H9)
  L-aspartate + ATP = 4-phospho-L-aspartate + ADP [RHEA:23776]
Step 3 of 3: homoserine dehydrogenase (EC 1.1.1.3). Genes: AYR53_00105 (A0A192GZ85)
  L-homoserine + NADP(+) = L-aspartate 4-semialdehyde + NADPH + H(+) [RHEA:15761]

Sub-pathway: L-methionine from L-homocysteine (MetE route)
Step 1 of 1: 5-methyltetrahydropteroyltriglutamate--homocysteine S-methyltransferase (EC 2.1.1.14). Genes: metE (AYR53_02085, A0A192H133)
  5-methyltetrahydropteroyltri-L-glutamate + L-homocysteine = tetrahydropteroyltri-L-glutamate + L-methionine [RHEA:21196]

Sub-pathway: O-acetyl-L-homoserine from L-homoserine
Step 1 of 1: homoserine O-acetyltransferase (EC 2.3.1.31). Genes: metAA (AYR53_07530, A0A192H5A6)
  L-homoserine + acetyl-CoA = O-acetyl-L-homoserine + CoA [RHEA:13701]
